Polyketide sugar unit biosynthesis - Pseudomonas sp. StFLB209
KEGG pathway pses00523
Organism: Pseudomonas sp. StFLB209 (Prokaryotes > Bacteria > other Gammaproteobacteria > Pseudomonas)
Derived from the reference map by orthology, which does not show that the pathway is active here.
Class: Metabolism > Metabolism of terpenoids and polyketides

## dTDP-L-Rha biosynthesis, Glc-1P => dTDP-L-Rha (module M00793, complete in this genome)
1) D-Glucose 1-phosphate => dTDP-glucose. dTTP + D-Glucose 1-phosphate <=> Diphosphate + dTDP-glucose (R02328, EC 2.7.7.24). Catalysed by glucose-1-phosphate thymidylyltransferase: rfbA1 (PSCI_1939).
2) dTDP-glucose => dTDP-4-oxo-6-deoxy-D-glucose. dTDP-glucose <=> dTDP-4-oxo-6-deoxy-D-glucose + H2O (R06513, EC 4.2.1.46). Catalysed by dTDP-glucose 4,6-dehydratase: PSCI_1940.
3) dTDP-4-oxo-6-deoxy-D-glucose <=> dTDP-4-dehydro-beta-L-rhamnose (R06514, EC 5.1.3.13). Catalysed by dTDP-4-dehydrorhamnose 3,5-epimerase: PSCI_1938, rfbC_2 (PSCI_3458).
4) dTDP-4-dehydro-beta-L-rhamnose => dTDP-L-rhamnose. dTDP-L-rhamnose + NADP+ <=> dTDP-4-dehydro-beta-L-rhamnose + NADPH + H+ (R02777, EC 1.1.1.133). Catalysed by dTDP-4-dehydrorhamnose reductase: PSCI_1152, PSCI_1937.

## Compounds on the reference map, across all species
D-Glucose 1-phosphate; dTDP-4-dehydro-beta-L-rhamnose; dTDP-glucose; dTDP-6-deoxy-beta-L-talose; dTDP-L-rhamnose; dTDP-4-amino-4,6-dideoxy-D-glucose; dTDP-D-glucuronate; dTDP-3,4-dioxo-2,6-dideoxy-D-glucose; dTDP-D-fucose; dTDP-4-dimethylamino-4,6-dideoxy-5-C-methyl-D-allose; dTDP-4-oxo-5-C-methyl-L-rhamnose; dTDP-4-amino-4,6-dideoxy-5-C-methyl-D-allose; dTDP-4-oxo-6-deoxy-D-glucose; dTDP-3-oxo-6-deoxy-D-glucose; dTDP-3-oxo-4,6-dideoxy-D-glucose; dTDP-3-amino-3,4,6-trideoxy-D-glucose; dTDP-D-desosamine; dTDP-6-deoxy-D-allose; dTDP-3-methyl-4-oxo-2,6-dideoxy-L-allose; dTDP-L-mycarose; Maltol; dTDP-L-megosamine; dTDP-L-olivose; dTDP-L-oleandrose; dTDP-4-oxo-2,6-dideoxy-D-glucose; dTDP-3-amino-3,6-dideoxy-D-glucose; dTDP-4-oxo-6-deoxy-D-allose; dTDP-4-oxo-2,6-dideoxy-L-mannose; dTDP-4-oxo-2,6-dideoxy-D-allose; dTDP-D-mycaminose; dTDP-3-amino-2,3,6-trideoxy-4-keto-D-glucose; dTDP-5-dimethyl-L-lyxose; dTDP-3-oxo-2,6-dideoxy-D-glucose; dTDP-2,6-dideoxy-D-kanosamine; dTDP-D-angolosamine; dTDP-4-oxo-2,3,6-trideoxy-D-glucose; dTDP-4-amino-2,3,4,6-tetradeoxy-D-glucose; dTDP-D-forosamine; dTDP-3-methyl-4-oxo-2,6-dideoxy-D-glucose; dTDP-3-amino-3,6-dideoxy-alpha-D-galactopyranose; dTDP-3-dimethylamino-3,6-dideoxy-alpha-D-galactopyranose; dTDP-3-dehydro-6-deoxy-alpha-D-galactopyranose; dTDP-3-acetamido-3,6-dideoxy-alpha-D-galactopyranose; dTDP-alpha-D-fucofuranose; dTDP-3-O-methyl-4-oxo-2,6-dideoxy-L-mannose; dTDP-3-N,N-dimethylamino-2,3,6-trideoxy-4-keto-D-glucose; dTDP-3-N,N-dimethylamino-4-oxo-2,3,6-trideoxy-L-allose; dTDP-4-hydroxyamino-4,6-dideoxy-alpha-D-glucose; dTDP-4-deoxy-4-thio-alpha-D-digitoxose; dTDP-3-O-methyl-beta-L-rhamnose; dTDP-4-oxo-alpha-D-xylose; dTDP-4-oxo-2-deoxy-alpha-D-pentos-2-ene; dTDP-4-oxo-2-deoxy-beta-L-xylose; dTDP-4-amino-2,4-dideoxy-beta-L-xylose; dTDP-4-methylamino-2,4-dideoxy-beta-L-xylose; dTDP-4-ethylamino-3-O-methyl-2,4-dideoxy-L-threo-pentopyranose; dTDP-3-methyl-4-oxo-alpha-D-ribopyranose; dTDP-madurosamine

## Modules complete in this genome
* dTDP-L-Rha biosynthesis, Glc-1P => dTDP-L-Rha (M00793)

## Related pathways
* Novobiocin biosynthesis; Amino sugar and nucleotide sugar metabolism; Streptomycin biosynthesis
